Cellular respiration > tricarboxylic acid cycle > succinate dehydrogenase complex > components > component SDH8
Coffea canephora, MapMan bin assignment (PLAZA 5.0)

Identifier: 2.3.6.1.8
Parent bin: Cellular respiration > tricarboxylic acid cycle > succinate dehydrogenase complex > components

Genes assigned to this bin (1):
- Cc02_g39090
